# Cellular respiration > oxidative phosphorylation > cytochrome c oxidase complex > accessory assembly components > component SURF1

Organism: Lactuca sativa
Source: MapMan bin assignment (PLAZA 5.0)

Genes assigned to this bin (1):
- Lsat_1_v5_gn_8_83620

Identifier: 2.4.5.2.8
Parent bin: Cellular respiration > oxidative phosphorylation > cytochrome c oxidase complex > accessory assembly components
